A KEGG organism pathway
Organism: Corynebacterium ulcerans 809 (Prokaryotes > Bacteria > Actinomycetota > Corynebacterium)
The steps and any description are KEGG's general ones. This genome's genes are matched to them by orthology.

Reaction sequence 1
1. D-Fructose 6-phosphate => D-Glucosamine 6-phosphate. L-Glutamine + D-Fructose 6-phosphate <=> L-Glutamate + D-Glucosamine 6-phosphate (R00768, EC 2.6.1.16). Catalysed by glutamine---fructose-6-phosphate transaminase (isomerizing): glmS (CULC809_01592).
2. D-Glucosamine 6-phosphate <=> alpha-D-Glucosamine 1-phosphate. alpha-D-Glucosamine 1-phosphate <=> D-Glucosamine 6-phosphate (R02060, EC 5.4.2.10). Catalysed by phosphoglucosamine mutase: mrsA (CULC809_00453).
3. alpha-D-Glucosamine 1-phosphate => N-Acetyl-alpha-D-glucosamine 1-phosphate. Acetyl-CoA + alpha-D-Glucosamine 1-phosphate <=> CoA + N-Acetyl-alpha-D-glucosamine 1-phosphate (R05332, EC 2.3.1.157). Catalysed by bifunctional UDP-N-acetylglucosamine pyrophosphorylase / glucosamine-1-phosphate N-acetyltransferase: glmU (CULC809_00748).
4. N-Acetyl-alpha-D-glucosamine 1-phosphate => UDP-N-acetyl-alpha-D-glucosamine. UTP + N-Acetyl-alpha-D-glucosamine 1-phosphate <=> Diphosphate + UDP-N-acetyl-alpha-D-glucosamine (R00416, EC 2.7.7.23). Catalysed by bifunctional UDP-N-acetylglucosamine pyrophosphorylase / glucosamine-1-phosphate N-acetyltransferase: glmU.
5. UDP-N-acetyl-alpha-D-glucosamine => UDP-N-acetyl-3-(1-carboxyvinyl)-D-glucosamine. Phosphoenolpyruvate + UDP-N-acetyl-alpha-D-glucosamine <=> UDP-N-acetyl-3-(1-carboxyvinyl)-D-glucosamine + Orthophosphate (R00660, EC 2.5.1.7). Catalysed by UDP-N-acetylglucosamine 1-carboxyvinyltransferase: murA (CULC809_01768).
6. UDP-N-acetyl-3-(1-carboxyvinyl)-D-glucosamine => UDP-N-acetylmuramate. UDP-N-acetylmuramate + NAD+ <=> UDP-N-acetyl-3-(1-carboxyvinyl)-D-glucosamine + NADH + H+ (R03191, EC 1.3.1.98). Catalysed by UDP-N-acetylmuramate dehydrogenase: murB (CULC809_00298). Alternatively: UDP-N-acetylmuramate + NADP+ <=> UDP-N-acetyl-3-(1-carboxyvinyl)-D-glucosamine + NADPH + H+ (R03192, EC 1.3.1.98). Catalysed by UDP-N-acetylmuramate dehydrogenase: murB.

Reaction sequence 2
1. alpha-D-Glucose => alpha-D-Glucose 6-phosphate. ATP + alpha-D-Glucose <=> ADP + alpha-D-Glucose 6-phosphate (R01786, EC 2.7.1.2). Catalysed by glucokinase: glk (CULC809_01519), nagK (CULC809_02143). Alternatively: Polyphosphate + alpha-D-Glucose <=> Polyphosphate + alpha-D-Glucose 6-phosphate (R02189, EC 2.7.1.63). Catalysed by polyphosphate glucokinase: ppgK (CULC809_01303).
2. alpha-D-Glucose 6-phosphate <=> D-Glucose 1-phosphate. D-Glucose 1-phosphate <=> alpha-D-Glucose 6-phosphate (R00959, EC 5.4.2.2). Catalysed by phosphoglucomutase: pgm (CULC809_01760).
3. D-Glucose 1-phosphate <=> UDP-glucose. UTP + D-Glucose 1-phosphate <=> Diphosphate + UDP-glucose (R00289, EC 2.7.7.9). Catalysed by UTP--glucose-1-phosphate uridylyltransferase: galU (CULC809_00711).

Reaction sequence 3
1. D-Fructose 6-phosphate <=> D-Mannose 6-phosphate. D-Mannose 6-phosphate <=> D-Fructose 6-phosphate (R00772, EC 5.3.1.8). Catalysed by mannose-6-phosphate isomerase: manA (CULC809_00561).
2. D-Mannose 6-phosphate <=> D-Mannose 1-phosphate (R01818, EC 5.4.2.8). Catalysed by phosphomannomutase: pmmC (CULC809_00215), pmmB (CULC809_00519), pmmA (CULC809_00559).
3. D-Mannose 1-phosphate <=> GDP-mannose. GTP + D-Mannose 1-phosphate <=> Diphosphate + GDP-mannose (R00885, EC 2.7.7.13). Catalysed by mannose-1-phosphate guanylyltransferase: manC (CULC809_00555).

Reaction sequence 4
1. alpha-D-Galactose => alpha-D-Galactose 1-phosphate. ATP + alpha-D-Galactose <=> ADP + alpha-D-Galactose 1-phosphate (R01092, EC 2.7.1.6). Catalysed by galactokinase: galK1 (CULC809_00856), galK2 (CULC809_01571).
2. alpha-D-Galactose 1-phosphate <=> UDP-alpha-D-galactose. UDP-glucose + alpha-D-Galactose 1-phosphate <=> D-Glucose 1-phosphate + UDP-alpha-D-galactose (R00955, EC 2.7.7.12). Catalysed by UDPglucose--hexose-1-phosphate uridylyltransferase: galT (CULC809_00855).

Reaction sequence 5
1. UDP-glucose <=> UDP-alpha-D-galactose (R00291, EC 5.1.3.2). Catalysed by UDP-glucose 4-epimerase: galE (CULC809_01313).
2. UDP-alpha-D-galactose <=> UDP-alpha-D-galactofuranose (R00505, EC 5.4.99.9). Catalysed by UDP-galactopyranose mutase: glf (CULC809_02049).

Further reactions
UDP-glucose => UDP-glucuronate. UDP-glucose + H2O + 2 NAD+ <=> UDP-glucuronate + 2 NADH + 2 H+ (R00286, EC 1.1.1.22). Catalysed by UDPglucose 6-dehydrogenase: udgA (CULC809_02008).
D-Glucosamine 6-phosphate => D-Fructose 6-phosphate. D-Glucosamine 6-phosphate + H2O <=> D-Fructose 6-phosphate + Ammonia (R00765, EC 3.5.99.6). Catalysed by glucosamine-6-phosphate deaminase: nagB (CULC809_02140).
N-Acetyl-D-mannosamine 6-phosphate <=> N-Acetyl-D-glucosamine 6-phosphate. N-Acetyl-D-glucosamine 6-phosphate <=> N-Acetyl-D-mannosamine 6-phosphate (R02087, EC 5.1.3.9). Catalysed by N-acylglucosamine-6-phosphate 2-epimerase: nanE (CULC809_02142).
N-Acetyl-D-glucosamine 6-phosphate => D-Glucosamine 6-phosphate. N-Acetyl-D-glucosamine 6-phosphate + H2O <=> D-Glucosamine 6-phosphate + Acetate (R02059, EC 3.5.1.25). Catalysed by N-acetylglucosamine-6-phosphate deacetylase: nagA (CULC809_02141).
N-Acetyl-D-glucosamine => N-Acetyl-D-glucosamine 6-phosphate. Protein N(pi)-phospho-L-histidine + N-Acetyl-D-glucosamine <=> Protein histidine + N-Acetyl-D-glucosamine 6-phosphate (R05199, EC 2.7.1.193). Catalysed by sugar PTS system EIIA component: nagE2 (CULC809_00172); N-acetylglucosamine PTS system EIICBA or EIICB component: nagE1 (CULC809_00171).
Chitobiose => N-Acetyl-D-glucosamine. Chitobiose + H2O <=> 2 N-Acetyl-D-glucosamine (R00022, EC 3.2.1.52). Catalysed by beta-N-acetylhexosaminidase: CULC809_02018.
N-Acetylmuramate => N-Acetylmuramic acid 6-phosphate. N-Acetylmuramate + Protein N(pi)-phospho-L-histidine <=> N-Acetylmuramic acid 6-phosphate + Protein histidine (R08559, EC 2.7.1.192). Catalysed by sugar PTS system EIIA component: nagE2.
alpha-D-Glucose 6-phosphate <=> beta-D-Fructose 6-phosphate (R02740, EC 5.3.1.9). Catalysed by glucose-6-phosphate isomerase: pgi (CULC809_00682).
alpha-D-Glucose 6-phosphate <=> D-Fructose 6-phosphate (R13199, EC 5.3.1.9). Catalysed by glucose-6-phosphate isomerase: pgi.
D-Glucose 1-phosphate <=> ADP-glucose. ATP + D-Glucose 1-phosphate <=> Diphosphate + ADP-glucose (R00948, EC 2.7.7.27). Catalysed by glucose-1-phosphate adenylyltransferase: glgC (CULC809_00835).
D-Glucose 1-phosphate => dTDP-glucose. dTTP + D-Glucose 1-phosphate <=> Diphosphate + dTDP-glucose (R02328, EC 2.7.7.24). Catalysed by glucose-1-phosphate thymidylyltransferase: CULC809_00276.
UDP-L-arabinose <=> UDP-L-arabinofuranose (R09009, EC 5.4.99.9). Catalysed by UDP-galactopyranose mutase: glf.
D-Glucose => alpha-D-Glucose 6-phosphate. Protein N(pi)-phospho-L-histidine + D-Glucose <=> Protein histidine + alpha-D-Glucose 6-phosphate (R02738, EC 2.7.1.199). Catalysed by sugar PTS system EIIA component: nagE2.

Compounds on the reference map, across all species
UDP-glucose; D-Glucose; UDP-N-acetyl-alpha-D-glucosamine; UDP-alpha-D-galactose; D-Fructose 6-phosphate; D-Fructose; GDP-mannose; D-Glucose 1-phosphate; N-Acetyl-D-glucosamine; D-Mannose; UDP-glucuronate; D-Xylose; UDP-D-xylose; D-Glucuronate; UDP-N-acetyl-D-galactosamine; D-Arabinose; L-Arabinose; alpha-D-Glucose; D-Mannose 6-phosphate; GDP-L-fucose; D-Glucosamine; D-Galacturonate; D-Glucosamine 6-phosphate; N-Acetyl-D-glucosamine 6-phosphate; GDP-glucose; alpha-D-Galactose 1-phosphate; Chitin; ADP-glucose; CDP-glucose; UDP-D-galacturonate; D-Mannose 1-phosphate; N-Acetyl-D-mannosamine; alpha-D-Glucose 6-phosphate; Pectin; Chitosan; dTDP-glucose; UDP-L-arabinose; GDP-D-mannuronate; alpha-D-Galactose; L-Fucose; UDP-N-acetylmuramate; N-Acetyl-D-galactosamine; UDP-N-acetyl-D-mannosamine; UDP-apiose; Chitobiose; D-Galactosamine; GDP-L-galactose; 1,4-beta-D-Xylan; Arabinan; N-Acetylmuramate; L-Fucose 1-phosphate; UDP-alpha-D-galactofuranose; alpha-D-Xylose 1-phosphate; beta-L-Arabinose 1-phosphate; 1-Phospho-alpha-D-galacturonate; N-Acetyl-D-mannosamine 6-phosphate; N-Acetyl-alpha-D-glucosamine 1-phosphate; UDP-N-acetyl-3-(1-carboxyvinyl)-D-glucosamine; D-Glucuronate 1-phosphate; D-Glucosaminide; alpha-D-Glucosamine 1-phosphate; N-Acetyl-D-galactosamine 6-phosphate; D-Galactosamine 6-phosphate; UDP-6-sulfoquinovose; GDP-L-gulose; alpha-D-Arabinopyranose 1-phosphate; N-Acetylmuramic acid 6-phosphate; GDP-D-arabinopyranose; N-Acetyl-alpha-D-galactosamine 1-phosphate; UDP-L-arabinofuranose; 1,6-Anhydro-N-acetyl-beta-muramate; N-Acetylmuramic acid alpha-1-phosphate; alpha-D-Galactosamine 1-phosphate

This pathway is Amino sugar and nucleotide sugar metabolism - Corynebacterium ulcerans 809.
KEGG pathway cuc00520
Class: Metabolism > Glycan biosynthesis and metabolism

Modules complete in this genome
UDP-Glc biosynthesis, Glc => UDP-Glc (M00549)
UDP-Gal biosynthesis, Gal => UDP-Gal (M00554)
UDP-GlcNAc biosynthesis, prokaryotes, Fru-6P => UDP-GlcNAc (M00909)
UDP-MurNAc biosynthesis, Fru-6P => UDP-MurNAc (M00995)
UDP-Galf biosynthesis, UDP-Glc => UDP-Galf (M01004)
GDP-Man biosynthesis, Fru-6P => GDP-Man (M01000)

Related pathways
Glycolysis / Gluconeogenesis; Pentose and glucuronate interconversions; Fructose and mannose metabolism; Galactose metabolism; Ascorbate and aldarate metabolism; Starch and sucrose metabolism; Streptomycin biosynthesis; Polyketide sugar unit biosynthesis; Acarbose and validamycin biosynthesis; Biosynthesis of various nucleotide sugars; Peptidoglycan biosynthesis
